# Fanconi anemia pathway - Triticum aestivum (bread wheat)
KEGG pathway taes03460
Organism: Triticum aestivum (bread wheat) (Eukaryotes > Plants > Monocots > Grass family)
The steps and any description are KEGG's general ones. This genome's genes are matched to them by orthology.
Class: Genetic Information Processing > Replication and repair

Interactions and regulation (reference wiring, genes placed by orthology):
  123149735 [ATR]/123159745 [ATR]/123171555 [ATR] phosphorylates 123086669 [FANCM]/123091290 [FANCM]/123096268 [FANCM] and 123083785 [FANCI]/123092185 [FANCI]/123097516 [FANCI].
  123086669 [FANCM]/123091290 [FANCM]/123096268 [FANCM] binds 123041353 [APITD1] group (123041353 [APITD1], 123053179 [APITD1], 123185443 [APITD1], 123041545 [STRA13], 123053664 [STRA13], 123185624 [STRA13]).
  123102940 [WDR48]/123111101 [WDR48]/123120095 [WDR48] inhibits 123087016 [FANCL]/123090944 [FANCL]/123095976 [FANCL].
  123127614 [TELO2] group (123127614 [TELO2], 123137358 [TELO2], 123144714 [TELO2], 123144715 [TELO2]) activates 123149735 [ATR]/123159745 [ATR]/123171555 [ATR].
  The complex of 123086669 [FANCM]/123091290 [FANCM]/123096268 [FANCM] + 123087016 [FANCL]/123090944 [FANCL]/123095976 [FANCL] + 123107725 [UBE2T]/123180200 [UBE2T]/123188924 [UBE2T] + 123041353 [APITD1] group ubiquitinates 123083785 [FANCI]/123092185 [FANCI]/123097516 [FANCI] and 123044972 [FANCD2]/123052846 [FANCD2]/123188729 [FANCD2].
  123044972 [FANCD2]/123052846 [FANCD2]/123188729 [FANCD2] activates 123060317 [BRCA2]/123068835 [BRCA2]/123077330 [BRCA2] and 123152551 [FAN1]/123160377 [FAN1]/123166999 [FAN1].
  123060317 [BRCA2]/123068835 [BRCA2]/123077330 [BRCA2] activates 100192175 [RAD51]/100240700 [RAD51]/123161438 [RAD51].
  123152551 [FAN1]/123160377 [FAN1]/123166999 [FAN1] activates the complex of 123063511 [MLH1] group (123063511 [MLH1], 123072612 [MLH1], 123080801 [MLH1], 123080803 [MLH1], 123150943 [MLH1]) + 123127556 [PMS2]/123137302 [PMS2]/123144674 [PMS2].
  The complex of 123045493 [BLM] group (123045493 [BLM], 123053342 [BLM], 123128632 [BLM], 123138522 [BLM], 123145766 [BLM], 123189243 [BLM]) + 123045319 [RMI1]/123053153 [RMI1]/123189067 [RMI1] + 123076595 [RMI2] group (123076595 [RMI2], 123087264 [RMI2], 123087265 [RMI2], 123090687 [RMI2], 123090688 [RMI2], 123095705 [RMI2]) + 123084825 [TOP3] group (123084825 [TOP3], 123093258 [TOP3], 123098524 [TOP3], 123104259 [TOP3], 123112523 [TOP3], 123122023 [TOP3]) binds 123086669 [FANCM]/123091290 [FANCM]/123096268 [FANCM] and 123085080 [RFA1] group (123085080 [RFA1], 123092976 [RFA1], 123098249 [RFA1], 123111083 [RFA1], 123128602 [RFA1], 123138475 [RFA1], 123145722 [RFA1], 123172141 [RFA1], 123180384 [RFA1], 123186983 [RFA1], 123190781 [RFA1], 123086684 [RFA2], 123086766 [RFA2], 123097005 [RFA2], 123127691 [RFA2], 123129156 [RFA2], 123133337 [RFA2], 123136291 [RFA2], 123137578 [RFA2], 123140070 [RFA2], 123144900 [RFA2], 123146332 [RFA2], 123147332 [RFA2], 123149194 [RFA2], 123154325 [RFA2], 123181452 [RFA2], 123191627 [RFA2], 123060954 [RPA3], 123061021 [RPA3], 123069552 [RPA3], 123069607 [RPA3], 123078038 [RPA3], 123078093 [RPA3]).
  123104739 [BRIP1]/123113021 [BRIP1]/123122537 [BRIP1] binds 123060317 [BRCA2]/123068835 [BRCA2]/123077330 [BRCA2].
  123104739 [BRIP1]/123113021 [BRIP1]/123122537 [BRIP1] activates the complex of 123063511 [MLH1] group + 123127556 [PMS2]/123137302 [PMS2]/123144674 [PMS2].
  123060317 [BRCA2]/123068835 [BRCA2]/123077330 [BRCA2] activates 100192184 [RAD51L2]/123052428 [RAD51L2]/123188297 [RAD51L2].

Genes:
  123051636: DNA polymerase zeta catalytic subunit-like isoform X1 [K02350; EC 2.7.7.7]
  123084825: DNA topoisomerase 3-alpha-like [K03165; EC 5.6.2.1]
  123093258: DNA topoisomerase 3-alpha-like [K03165; EC 5.6.2.1]
  123098524: DNA topoisomerase 3-alpha-like [K03165; EC 5.6.2.1]
  123104259: DNA topoisomerase 3-beta-like isoform X1 [K03165; EC 5.6.2.1]
  123112523: DNA topoisomerase 3-beta [K03165; EC 5.6.2.1]
  123122023: DNA topoisomerase 3-beta-like isoform X1 [K03165; EC 5.6.2.1]
  123062100: DNA polymerase eta-like isoform X1 [K03509; EC 2.7.7.7]
  123070829: DNA polymerase eta-like isoform X1 [K03509; EC 2.7.7.7]
  123079219: DNA polymerase eta-like isoform X1 [K03509; EC 2.7.7.7]
  123148830: DNA repair protein REV1-like isoform X1 [K03515; EC 2.7.7.-]
  123159938: DNA repair protein REV1-like [K03515; EC 2.7.7.-]
  123165771: DNA repair protein REV1-like isoform X1 [K03515; EC 2.7.7.-]
  100192175: DNA repair protein RAD51 homolog B [K04482]
  100240700: DNA repair protein RAD51 homolog B [K04482]
  123161438: DNA repair protein RAD51 homolog B-like [K04482]
  123149735: serine/threonine-protein kinase ATR-like [K06640; EC 2.7.11.1]
  123159745: serine/threonine-protein kinase ATR-like [K06640; EC 2.7.11.1]
  123171555: serine/threonine-protein kinase ATR-like [K06640; EC 2.7.11.1]
  123085080: replication protein A 70 kDa DNA-binding subunit B-like [K07466]
  123092976: replication protein A 70 kDa DNA-binding subunit B-like [K07466]
  123098249: replication protein A 70 kDa DNA-binding subunit B-like [K07466]
  123111083: replication protein A 70 kDa DNA-binding subunit C-like [K07466]
  123128602: replication protein A 70 kDa DNA-binding subunit A-like [K07466]
  123138475: replication protein A 70 kDa DNA-binding subunit A-like [K07466]
  123145722: replication protein A 70 kDa DNA-binding subunit A-like [K07466]
  123172141: replication protein A 70 kDa DNA-binding subunit C-like [K07466]
  123180384: replication protein A 70 kDa DNA-binding subunit C-like [K07466]
  123186983: replication protein A 70 kDa DNA-binding subunit C-like [K07466]
  123190781: replication protein A 70 kDa DNA-binding subunit C-like [K07466]
  123063511: DNA mismatch repair protein MLH1-like [K08734]
  123072612: DNA mismatch repair protein MLH1-like isoform X1 [K08734]
  123080801: DNA mismatch repair protein MLH1-like isoform X1 [K08734]
  123080803: DNA mismatch repair protein MLH1-like isoform X1 [K08734]
  123150943: DNA mismatch repair protein MLH1-like [K08734]
  123060317: protein BREAST CANCER SUSCEPTIBILITY 2 homolog B-like isoform X1 [K08775]
  123068835: protein BREAST CANCER SUSCEPTIBILITY 2 homolog B-like isoform X1 [K08775]
  123077330: protein BREAST CANCER SUSCEPTIBILITY 2 homolog B-like isoform X1 [K08775]
  123057033: crossover junction endonuclease MUS81-like [K08991; EC 3.1.22.-]
  123061103: crossover junction endonuclease MUS81-like [K08991; EC 3.1.22.-]
  123063448: crossover junction endonuclease MUS81-like isoform X1 [K08991; EC 3.1.22.-]
  123063450: crossover junction endonuclease MUS81-like isoform X1 [K08991; EC 3.1.22.-]
  123069693: crossover junction endonuclease MUS81-like isoform X1 [K08991; EC 3.1.22.-]
  123072455: crossover junction endonuclease MUS81-like isoform X1 [K08991; EC 3.1.22.-]
  123078178: crossover junction endonuclease MUS81-like isoform X1 [K08991; EC 3.1.22.-]
  123080681: crossover junction endonuclease MUS81-like isoform X1 [K08991; EC 3.1.22.-]
  123113047: crossover junction endonuclease MUS81-like isoform X1 [K08991; EC 3.1.22.-]
  123157888: crossover junction endonuclease MUS81-like [K08991; EC 3.1.22.-]
  123087016: E3 ubiquitin-protein ligase FANCL-like isoform X1 [K10606; EC 2.3.2.27]
  123090944: E3 ubiquitin-protein ligase FANCL-like isoform X1 [K10606; EC 2.3.2.27]
  123095976: E3 ubiquitin-protein ligase FANCL-like [K10606; EC 2.3.2.27]
  123086684: replication protein A 32 kDa subunit B-like [K10739]
  123086766: replication protein A 32 kDa subunit B-like [K10739]
  123097005: replication protein A 32 kDa subunit B-like [K10739]
  123127691: replication protein A 32 kDa subunit B-like [K10739]
  123129156: replication protein A 32 kDa subunit A-like [K10739]
  123133337: uncharacterized protein LOC123133337 isoform X1 [K10739]
  123136291: uncharacterized protein LOC123136291 [K10739]
  123137578: replication protein A 32 kDa subunit B-like [K10739]
  123140070: replication protein A 32 kDa subunit A-like [K10739]
  123144900: replication protein A 32 kDa subunit B-like [K10739]
  123146332: replication protein A 32 kDa subunit A-like [K10739]
  123147332: replication protein A 32 kDa subunit B-like isoform X1 [K10739]
  123149194: uncharacterized protein LOC123149194 isoform X1 [K10739]
  123154325: replication protein A 32 kDa subunit B-like [K10739]
  123181452: replication protein A 32 kDa subunit B-like isoform X1 [K10739]
  123191627: replication protein A 32 kDa subunit B-like [K10739]
  123060954: replication protein A 14 kDa subunit-like [K10740]
  123061021: replication protein A 14 kDa subunit-like [K10740]
  123069552: replication protein A 14 kDa subunit-like isoform X1 [K10740]
  123069607: replication protein A 14 kDa subunit-like [K10740]
  123078038: replication protein A 14 kDa subunit-like [K10740]
  123078093: replication protein A 14 kDa subunit-like [K10740]
  123093980: DNA repair endonuclease UVH1-like isoform X1 [K10848; EC 3.1.-.-]
  123099175: DNA repair endonuclease UVH1-like [K10848; EC 3.1.-.-]
  123048899: DNA excision repair protein ERCC-1-like [K10849]
  123124394: DNA excision repair protein ERCC-1-like [K10849]
  123181345: DNA excision repair protein ERCC-1-like [K10849]
  123127556: DNA mismatch repair protein PMS1-like isoform X1 [K10858]
  123137302: DNA mismatch repair protein PMS1-like isoform X1 [K10858]
  123144674: DNA mismatch repair protein PMS1-like isoform X1 [K10858]
  100192184: DNA repair protein RAD51 homolog 3 isoform X1 [K10870]
  123052428: DNA repair protein RAD51 homolog 3-like [K10870]
  123188297: DNA repair protein RAD51 homolog 3-like [K10870]
  123047125: crossover junction endonuclease EME1-like [K10882; EC 3.1.22.-]
  123047126: crossover junction endonuclease EME1-like [K10882; EC 3.1.22.-]
  123054935: crossover junction endonuclease EME1-like [K10882; EC 3.1.22.-]
  123054936: crossover junction endonuclease EME1-like [K10882; EC 3.1.22.-]
  123190788: crossover junction endonuclease EME1-like [K10882; EC 3.1.22.-]
  123190789: crossover junction endonuclease EME1-like [K10882; EC 3.1.22.-]
  123044972: Fanconi anemia group D2 protein-like isoform X1 [K10891]
  123052846: Fanconi anemia group D2 protein-like isoform X1 [K10891]
  123188729: Fanconi anemia group D2 protein-like [K10891]
  123083785: Fanconi anemia group I protein-like [K10895]
  123092185: Fanconi anemia group I protein-like [K10895]
  123097516: Fanconi anemia group I protein-like [K10895]
  123086669: DEAD-box ATP-dependent RNA helicase FANCM-like isoform X1 [K10896]
  123091290: DEAD-box ATP-dependent RNA helicase FANCM-like [K10896]
  123096268: DEAD-box ATP-dependent RNA helicase FANCM-like [K10896]
  123045493: ATP-dependent DNA helicase Q-like 4A isoform X1 [K10901; EC 5.6.2.4]
  123053342: ATP-dependent DNA helicase Q-like 4A [K10901; EC 5.6.2.4]
  123128632: ATP-dependent DNA helicase Q-like 3 [K10901; EC 5.6.2.4]
  123138522: ATP-dependent DNA helicase Q-like 3 [K10901; EC 5.6.2.4]
  123145766: ATP-dependent DNA helicase Q-like 3 [K10901; EC 5.6.2.4]
  123189243: ATP-dependent DNA helicase Q-like 4A isoform X1 [K10901; EC 5.6.2.4]
  123045319: recQ-mediated genome instability protein 1-like [K10990]
  123053153: recQ-mediated genome instability protein 1-like [K10990]
  123189067: recQ-mediated genome instability protein 1-like isoform X1 [K10990]
  123127614: telomere length regulation protein TEL2 homolog [K11137]
  123137358: telomere length regulation protein TEL2 homolog isoform X1 [K11137]
  123144714: telomere length regulation protein TEL2 homolog isoform X1 [K11137]
  123144715: telomere length regulation protein TEL2 homolog [K11137]
  123041353: protein MHF1 homolog [K11511]
  123053179: protein MHF1 homolog [K11511]
  123185443: protein MHF1 homolog [K11511]
  123107725: uncharacterized protein LOC123107725 isoform X1 [K13960; EC 2.3.2.23]
  123180200: uncharacterized protein LOC123180200 isoform X1 [K13960; EC 2.3.2.23]
  123188924: uncharacterized protein LOC123188924 isoform X1 [K13960; EC 2.3.2.23]
  123086368: structure-specific endonuclease subunit slx1-like [K15078; EC 3.6.1.-]
  123096607: structure-specific endonuclease subunit slx1-like isoform X1 [K15078; EC 3.6.1.-]
  123128125: uncharacterized protein LOC123128125 [K15078; EC 3.6.1.-]
  123137920: uncharacterized protein LOC123137920 [K15078; EC 3.6.1.-]
  123145216: uncharacterized protein LOC123145216 [K15078; EC 3.6.1.-]
  123041545: protein MHF2 homolog [K15360]
  123053664: protein MHF2 homolog [K15360]
  123185624: protein MHF2 homolog [K15360]
  123102940: WD repeat-containing protein 48-like [K15361]
  123111101: WD repeat-containing protein 48-like isoform X1 [K15361]
  123120095: WD repeat-containing protein 48-like [K15361]
  123104739: Fanconi anemia group J protein homolog [K15362; EC 5.6.2.3]
  123113021: Fanconi anemia group J protein homolog [K15362; EC 5.6.2.3]
  123122537: Fanconi anemia group J protein homolog isoform X1 [K15362; EC 5.6.2.3]
  123152551: fanconi-associated nuclease 1 homolog [K15363; EC 3.1.21.-, 3.1.4.1]
  123160377: fanconi-associated nuclease 1 homolog [K15363; EC 3.1.21.-, 3.1.4.1]
  123166999: fanconi-associated nuclease 1 homolog [K15363; EC 3.1.21.-, 3.1.4.1]
  123076595: uncharacterized protein LOC123076595 [K15365]
  123087264: uncharacterized protein LOC123087264 [K15365]
  123087265: uncharacterized protein LOC123087265 [K15365]
  123090687: uncharacterized protein LOC123090687 [K15365]
  123090688: uncharacterized protein LOC123090688 [K15365]
  123095705: uncharacterized protein LOC123095705 [K15365]
